A KEGG organism pathway
Organism: Thermodesulfobacterium commune (Prokaryotes > Bacteria > Thermodesulfobacteriota > Thermodesulfobacterium)
Genes are placed on KEGG's reference pathway by orthology. The organism may not use every step.

## Reaction sequence 1
Step 1: D-Ribulose 5-phosphate <=> D-Arabinose 5-phosphate. D-Arabinose 5-phosphate <=> D-Ribulose 5-phosphate (R01530, EC 5.3.1.13). Catalysed by arabinose-5-phosphate isomerase: HL41_09135.
Step 2: D-Arabinose 5-phosphate => 3-Deoxy-D-manno-octulosonate 8-phosphate. 3-Deoxy-D-manno-octulosonate 8-phosphate + Orthophosphate <=> Phosphoenolpyruvate + D-Arabinose 5-phosphate + H2O (R03254, EC 2.5.1.55). Catalysed by 2-dehydro-3-deoxyphosphooctonate aldolase (KDO 8-P synthase): HL41_03485.
Step 3: 3-Deoxy-D-manno-octulosonate 8-phosphate => 3-Deoxy-D-manno-octulosonate. 3-Deoxy-D-manno-octulosonate 8-phosphate + H2O <=> 3-Deoxy-D-manno-octulosonate + Orthophosphate (R03350, EC 3.1.3.45). Catalysed by 3-deoxy-D-manno-octulosonate 8-phosphate phosphatase (KDO 8-P phosphatase): HL41_03480.
Step 4: 3-Deoxy-D-manno-octulosonate => CMP-3-deoxy-D-manno-octulosonate. CTP + 3-Deoxy-D-manno-octulosonate <=> Diphosphate + CMP-3-deoxy-D-manno-octulosonate (R03351, EC 2.7.7.38). Catalysed by 3-deoxy-manno-octulosonate cytidylyltransferase (CMP-KDO synthetase): HL41_03140.

## Reaction sequence 2
Step 1: D-Glucose 1-phosphate => dTDP-glucose. dTTP + D-Glucose 1-phosphate <=> Diphosphate + dTDP-glucose (R02328, EC 2.7.7.24). Catalysed by glucose-1-phosphate thymidylyltransferase: HL41_06430.
Step 2: dTDP-glucose => dTDP-4-oxo-6-deoxy-D-glucose. dTDP-glucose <=> dTDP-4-oxo-6-deoxy-D-glucose + H2O (R06513, EC 4.2.1.46). Catalysed by dTDP-glucose 4,6-dehydratase: HL41_06420.
Step 3: dTDP-4-oxo-6-deoxy-D-glucose <=> dTDP-4-dehydro-beta-L-rhamnose (R06514, EC 5.1.3.13). Catalysed by dTDP-4-dehydrorhamnose 3,5-epimerase: HL41_06425.
Step 4: dTDP-4-dehydro-beta-L-rhamnose => dTDP-L-rhamnose. dTDP-L-rhamnose + NADP+ <=> dTDP-4-dehydro-beta-L-rhamnose + NADPH + H+ (R02777, EC 1.1.1.133). Catalysed by dTDP-4-dehydrorhamnose reductase: HL41_06415.

## Reaction sequence 3
Step 1: Sedoheptulose 7-phosphate <=> D-glycero-alpha-D-manno-Heptose 7-phosphate (R09769, EC 5.3.1.28). Catalysed by D-sedoheptulose 7-phosphate isomerase: HL41_02300.
Step 2: D-glycero-alpha-D-manno-Heptose 7-phosphate => D-glycero-alpha-D-manno-Heptose 1,7-bisphosphate. D-glycero-alpha-D-manno-Heptose 7-phosphate + ATP <=> D-glycero-alpha-D-manno-Heptose 1,7-bisphosphate + ADP (R09770, EC 2.7.1.168). Catalysed by D-glycero-alpha-D-manno-heptose-7-phosphate kinase: HL41_06285.
Step 3: D-glycero-alpha-D-manno-Heptose 1,7-bisphosphate => D-glycero-alpha-D-manno-Heptose 1-phosphate. D-glycero-alpha-D-manno-Heptose 1,7-bisphosphate + H2O <=> D-glycero-alpha-D-manno-Heptose 1-phosphate + Orthophosphate (R09771, EC 3.1.3.83). Catalysed by D-glycero-D-manno-heptose 1,7-bisphosphate phosphatase: HL41_04440.
Step 4: D-glycero-alpha-D-manno-Heptose 1-phosphate => GDP-D-glycero-alpha-D-manno-heptose. D-glycero-alpha-D-manno-Heptose 1-phosphate + GTP <=> GDP-D-glycero-alpha-D-manno-heptose + Diphosphate (R09772, EC 2.7.7.71). Catalysed by D-glycero-alpha-D-manno-heptose 1-phosphate guanylyltransferase: HL41_06280.

## Reaction sequence 4 (genes listed for only part of it)
Step 1: Sedoheptulose 7-phosphate <=> D-glycero-beta-D-manno-Heptose 7-phosphate (R05645, EC 5.3.1.28). Catalysed by D-sedoheptulose 7-phosphate isomerase: HL41_02300.
Step 2: D-glycero-beta-D-manno-Heptose 7-phosphate => D-glycero-beta-D-manno-Heptose 1,7-bisphosphate. Reaction R05646. No gene is listed for this step.
Step 3: D-glycero-beta-D-manno-Heptose 1,7-bisphosphate => D-glycero-beta-D-manno-Heptose 1-phosphate. D-glycero-beta-D-manno-Heptose 1,7-bisphosphate + H2O <=> D-glycero-beta-D-manno-Heptose 1-phosphate + Orthophosphate (R05647, EC 3.1.3.82). Catalysed by D-glycero-D-manno-heptose 1,7-bisphosphate phosphatase: HL41_04440.
Step 4: D-glycero-beta-D-manno-Heptose 1-phosphate => ADP-D-glycero-beta-D-manno-heptose. ATP + D-glycero-beta-D-manno-Heptose 1-phosphate <=> Diphosphate + ADP-D-glycero-beta-D-manno-heptose (R05644, EC 2.7.7.70). Catalysed by D-glycero-beta-D-manno-heptose 1-phosphate adenylyltransferase: HL41_09035.
Step 5: ADP-D-glycero-beta-D-manno-heptose <=> ADP-L-glycero-beta-D-manno-heptose (R05176, EC 5.1.3.20). Catalysed by ADP-L-glycero-D-manno-heptose 6-epimerase: HL41_02925.

## Further reactions
- UDP-glucose => UDP-glucuronate. UDP-glucose + H2O + 2 NAD+ <=> UDP-glucuronate + 2 NADH + 2 H+ (R00286, EC 1.1.1.22). Catalysed by UDPglucose 6-dehydrogenase: HL41_01970.
- UDP-N-acetyl-2-amino-2-deoxy-D-glucuronate => UDP-2-acetamido-2-deoxy-alpha-D-ribo-hex-3-uluronate. UDP-N-acetyl-2-amino-2-deoxy-D-glucuronate + NAD+ <=> UDP-2-acetamido-2-deoxy-alpha-D-ribo-hex-3-uluronate + NADH + H+ (R10140, EC 1.1.1.335). Catalysed by UDP-N-acetyl-2-amino-2-deoxyglucuronate dehydrogenase: HL41_05485.
- UDP-2-acetamido-2-deoxy-alpha-D-ribo-hex-3-uluronate => UDP-2-acetamido-3-amino-2,3-dideoxy-alpha-D-glucuronate. UDP-2-acetamido-2-deoxy-alpha-D-ribo-hex-3-uluronate + L-Glutamate <=> UDP-2-acetamido-3-amino-2,3-dideoxy-alpha-D-glucuronate + 2-Oxoglutarate (R10141, EC 2.6.1.98). Catalysed by UDP-2-acetamido-2-deoxy-ribo-hexuluronate aminotransferase: HL41_03270.
- UDP-N-acetyl-alpha-D-glucosamine <=> UDP-N-acetyl-D-mannosamine (R00420, EC 5.1.3.14). Catalysed by UDP-N-acetylglucosamine 2-epimerase (non-hydrolysing): HL41_06315.
- D-Mannose 1-phosphate <=> GDP-mannose. GTP + D-Mannose 1-phosphate <=> Diphosphate + GDP-mannose (R00885, EC 2.7.7.13). Catalysed by mannose-1-phosphate guanylyltransferase / mannose-6-phosphate isomerase: cpsB (HL41_06270).
- D-Glucose 1-phosphate <=> UDP-glucose. UTP + D-Glucose 1-phosphate <=> Diphosphate + UDP-glucose (R00289, EC 2.7.7.9). Catalysed by UTP--glucose-1-phosphate uridylyltransferase: HL41_01910.

## Compounds on the reference map, across all species
UDP-glucose; UDP-N-acetyl-alpha-D-glucosamine; GDP-mannose; D-Glucose 1-phosphate; CMP-N-acetylneuraminate; UDP-glucuronate; D-Ribulose 5-phosphate; UDP-N-acetyl-D-galactosamine; N-Acetylneuraminate; D-Mannose 6-phosphate; GDP-L-fucose; CDP-glucose; D-Mannose 1-phosphate; N-Acetyl-D-mannosamine; dTDP-4-dehydro-beta-L-rhamnose; dTDP-glucose; Ferricytochrome b5; Ferrocytochrome b5; D-Arabinose 5-phosphate; UDP-N-acetyl-D-mannosamine; 3-Deoxy-D-manno-octulosonate; CDP-4-dehydro-6-deoxy-D-glucose; GDP-4-dehydro-6-deoxy-D-mannose; CDP-abequose; UDP-L-rhamnose; UDP-L-iduronate; GDP-6-deoxy-D-talose; GDP-6-deoxy-D-mannose; dTDP-6-deoxy-beta-L-talose; dTDP-L-rhamnose; N-Glycoloyl-neuraminate; CDP-3,6-dideoxy-D-glucose; CDP-3,6-dideoxy-D-mannose; CMP-N-glycoloylneuraminate; UDP-4-dehydro-6-deoxy-D-glucose; CMP-3-deoxy-D-manno-octulosonate; N-Acetyl-D-mannosamine 6-phosphate; dTDP-4-amino-4,6-dideoxy-D-glucose; CDP-4-dehydro-3,6-dideoxy-D-glucose; dTDP-4-amino-4,6-dideoxy-D-galactose; 3-Deoxy-D-manno-octulosonate 8-phosphate; N-Acetyl-alpha-D-glucosamine 1-phosphate; UDP-N-acetyl-2-amino-2-deoxy-D-glucuronate; UDP-2-acetamido-4-dehydro-2,6-dideoxyglucose; UDP-2-acetamido-4-amino-2,4,6-trideoxy-alpha-D-glucose; Sedoheptulose 7-phosphate; dTDP-4-acetamido-4,6-dideoxy-D-glucose; UDP-N-acetyl-D-mannosaminouronate; N-Acetylneuraminate 9-phosphate; ADP-D-glycero-beta-D-manno-heptose; ADP-L-glycero-beta-D-manno-heptose; dTDP-D-fucose; D-glycero-beta-D-manno-Heptose 7-phosphate; D-glycero-beta-D-manno-Heptose 1-phosphate; D-glycero-beta-D-manno-Heptose 1,7-bisphosphate; dTDP-4-oxo-6-deoxy-D-glucose; dTDP-3-oxo-6-deoxy-D-glucose; dTDP-3-amino-3,6-dideoxy-D-glucose; UDP-N-acetyl-D-galactosaminuronic acid; UDP-L-Ara4N; UDP-L-Ara4FN; UDP-L-Ara4O; Undecaprenyl phosphate alpha-L-Ara4FN; Undecaprenyl phosphate alpha-L-Ara4N; CDP-4-dehydro-3,6-dideoxy-D-glucose epimer; CDP-ascarylose; UDP-4-keto-rhamnose; UDP-2,3-diacetamido-2,3-dideoxy-alpha-D-glucuronate; UDP-2,3-diacetamido-2,3-dideoxy-alpha-D-mannuronate; UDP-2-acetamido-2,6-dideoxy-beta-L-arabino-hexos-4-ulose; D-glycero-alpha-D-manno-Heptose 7-phosphate; D-glycero-alpha-D-manno-Heptose 1,7-bisphosphate; D-glycero-alpha-D-manno-Heptose 1-phosphate; GDP-D-glycero-alpha-D-manno-heptose; dTDP-3-amino-3,6-dideoxy-alpha-D-galactopyranose; dTDP-3-dehydro-6-deoxy-alpha-D-galactopyranose; UDP-4-amino-4,6-dideoxy-N-acetyl-beta-L-altrosamine; UDP-2,4-bis(acetamido)-2,4,6-trideoxy-beta-L-altropyranose; 2,4-Bis(acetamido)-2,4,6-trideoxy-beta-L-altropyranose; Pseudaminic acid; CMP-pseudaminic acid; dTDP-3-acetamido-3,6-dideoxy-alpha-D-galactopyranose; UDP-N,N'-diacetylbacillosamine; UDP-2-acetamido-3-amino-2,3-dideoxy-alpha-D-glucuronate; UDP-2-acetamido-2-deoxy-alpha-D-ribo-hex-3-uluronate; dTDP-4-acetamido-4,6-dideoxy-alpha-D-galactose; N,N'-Diacetyllegionaminate; CMP-N,N'-diacetyllegionaminate; 2,4-Diacetamido-2,4,6-trideoxy-D-mannopyranose; GDP-4-dehydro-3,6-dideoxy-alpha-D-mannose; GDP-beta-L-colitose; GDP-4-amino-4,6-dideoxy-alpha-D-mannose; GDP-4-acetamido-4,6-dideoxy-alpha-D-mannose; dTDP-alpha-D-fucofuranose; UDP-2-acetamido-2,6-dideoxy-beta-L-talose; UDP-2-acetamido-2,6-dideoxy-beta-L-lyxo-4-hexulose; UDP-N-acetyl-beta-L-fucosamine; 3-Deoxy-D-glycero-D-galacto-non-2-ulopyranosonate; 3-Deoxy-D-glycero-D-galacto-non-2-ulopyranosonate 9-phosphate; CMP-3-deoxy-D-glycero-D-galacto-non-2-ulopyranosonate; UDP-2-acetamido-2-deoxy-alpha-D-galacturonamide; UDP-2,3-dideoxy-2-acetamido-3-acetamidino-alpha-D-mannuronic acid; UDP-2-acetamido-4-(D-alanylamino)-2,4,6-trideoxy-alpha-D-glucopyranose; UDP-2-acetamido-4-(D-alanylamino)-2,4,6-trideoxy-alpha-D-mannopyranose; 2-Acetamido-4-(D-alanylamino)-2,4,6-trideoxy-D-mannopyranose; 5-N-Acetyl-7-N-(D-alanyl)-legionaminic acid; CMP-5-N-acetyl-7-N-(D-alanyl)-legionaminic acid; UDP-2,4-diacetamido-2,4,6-trideoxy-beta-L-idose; UDP-2,4-diacetamido-2,4,6-trideoxy-beta-L-gulose; 2,4-Diacetamido-2,4,6-trideoxy-beta-L-gulose; 5,7-Diacetamido-3,5,7,9-tetradeoxy-L-glycero-D-galacto-non-2-ulosonic acid; CMP-5,7-diacetamido-3,5,7,9-tetradeoxy-L-glycero-D-galacto-non-2-ulosonic acid; dTDP-3-acetamido-3,6-dideoxy-alpha-D-glucose; UDP-2-acetamido-2,6-dideoxy-alpha-D-galactose; UDP-2-acetamido-2,6-dideoxy-alpha-D-glucose; UDP-2,6-dideoxy-2-acetamidino-beta-L-galactose; UDP-4-amino-4,6-dideoxy-N-acetyl-beta-L-idosamine; GDP-N-formyl-alpha-D-perosamine; UDP-2-acetamido-4-amino-2,4,6-trideoxy-D-galactose; UDP-2-acetamido-2-deoxy-L-altruronic acid; UDP-N-acetyl-alpha-D-xylosamine; UDP-yelosamine

The pathway described above: O-Antigen nucleotide sugar biosynthesis - Thermodesulfobacterium commune
KEGG pathway tcm00541
Class: Metabolism > Glycan biosynthesis and metabolism

## Modules complete in this genome
- CMP-KDO biosynthesis, ribulose-5P => CMP-KDO (M00063)
- dTDP-L-Rha biosynthesis, Glc-1P => dTDP-L-Rha (M00793)
- GDP-DDmanHep biosynthesis, sedoheptulose-7P => GDP-DDmanHep (M01028)

## Related pathways
- Pentose phosphate pathway; Fructose and mannose metabolism; Amino sugar and nucleotide sugar metabolism; Lipopolysaccharide biosynthesis
